Pathway: Aminobenzoate degradation - Streptomyces liliifuscus
KEGG pathway slf00627
Organism: Streptomyces liliifuscus (Prokaryotes > Bacteria > Actinomycetota > Streptomyces)
Projected from a reference pathway through KEGG orthologs, so not all of it need apply to this organism.
Class: Metabolism > Xenobiotics biodegradation and metabolism

## Reactions
  2,3-Dihydroxybenzoate => Catechol. 2,3-Dihydroxybenzoate <=> Catechol + CO2 (R00821, EC 4.1.1.46). Catalysed by 2,3-dihydroxybenzoate decarboxylase: JEQ17_00315.
  Anthranilate => Anthraniloyl-CoA. ATP + Anthranilate + CoA <=> AMP + Diphosphate + Anthraniloyl-CoA (R00982, EC 6.2.1.32). Catalysed by 2-aminobenzoate-CoA ligase: JEQ17_43135, JEQ17_12845.
  Anthraniloyl-CoA => 2-Amino-5-oxocyclohex-1-enecarbonyl-CoA. Anthraniloyl-CoA + Oxygen + 2 NADH + 2 H+ <=> 2-Amino-5-oxocyclohex-1-enecarbonyl-CoA + H2O + 2 NAD+ (R03998, EC 1.14.13.40). Catalysed by anthraniloyl-CoA monooxygenase: JEQ17_43140.
  Anthraniloyl-CoA => 2-Amino-5-oxocyclohex-1-enecarbonyl-CoA. Anthraniloyl-CoA + Oxygen + 2 NADPH + 2 H+ <=> 2-Amino-5-oxocyclohex-1-enecarbonyl-CoA + H2O + 2 NADP+ (R03999, EC 1.14.13.40). Catalysed by anthraniloyl-CoA monooxygenase: JEQ17_43140.
  Benzoyl phosphate => Benzoate. Benzoyl phosphate + H2O <=> Benzoate + Orthophosphate (R01421, EC 3.6.1.7). Catalysed by acylphosphatase: JEQ17_14490.
  4-Hydroxy-3-methoxy-benzaldehyde => Vanillate. 4-Hydroxy-3-methoxy-benzaldehyde + NAD+ + H2O <=> Vanillate + NADH + H+ (R05699, EC 1.2.1.67). Catalysed by vanillin dehydrogenase: JEQ17_06705.
  4-Hydroxybenzaldehyde => 4-Hydroxybenzoate. 4-Hydroxybenzaldehyde + NAD+ + H2O <=> 4-Hydroxybenzoate + NADH + H+ (R01293, EC 1.2.1.28). Catalysed by benzaldehyde dehydrogenase (NAD): JEQ17_02240, JEQ17_07260.
  4-Hydroxyphenylglyoxylate => 4-Hydroxybenzaldehyde. 4-Hydroxyphenylglyoxylate <=> 4-Hydroxybenzaldehyde + CO2 (R02672, EC 4.1.1.7). Catalysed by benzoylformate decarboxylase: JEQ17_08875, JEQ17_12085.
  Parathion => Paraoxon. Parathion + [Reduced NADPH---hemoprotein reductase] + Oxygen <=> Paraoxon + [Oxidized NADPH---hemoprotein reductase] + Sulfur + H2O (R05259, EC 1.14.14.1). Catalysed by cytochrome P450 / NADPH-cytochrome P450 reductase: JEQ17_06945.
  alpha-Oxo-benzeneacetic acid => Benzaldehyde. alpha-Oxo-benzeneacetic acid <=> Benzaldehyde + CO2 (R01764, EC 4.1.1.7). Catalysed by benzoylformate decarboxylase: JEQ17_08875, JEQ17_12085.
  Benzaldehyde => Benzoate. Benzaldehyde + NAD+ + H2O <=> Benzoate + NADH + H+ (R01419, EC 1.2.1.28). Catalysed by benzaldehyde dehydrogenase (NAD): JEQ17_02240, JEQ17_07260.
  Phenol => 4-Hydroxybenzoate. 4-Hydroxybenzoate <=> Phenol + CO2 (R01238, EC 4.1.1.61). Catalysed by flavin prenyltransferase: JEQ17_26775.
  Crotonoyl-CoA => (S)-3-Hydroxybutanoyl-CoA. (S)-3-Hydroxybutanoyl-CoA <=> Crotonoyl-CoA + H2O (R03026, EC 4.2.1.17). Catalysed by enoyl-CoA hydratase: JEQ17_15230.
  Benzamide => Benzoate. Benzamide + H2O <=> Benzoate + Ammonia (R05590, EC 3.5.1.4). Catalysed by amidase: JEQ17_04190, JEQ17_07295, JEQ17_07670.
  2-Pyrone-4,6-dicarboxylate => (1E)-4-Oxobut-1-ene-1,2,4-tricarboxylate. 2-Pyrone-4,6-dicarboxylate + H2O <=> (1E)-4-Oxobut-1-ene-1,2,4-tricarboxylate (R04277, EC 3.1.1.57). Catalysed by 2-pyrone-4,6-dicarboxylate lactonase: JEQ17_24545.
